Thiamine metabolism - Streptomyces griseofuscus
KEGG pathway sgf00730
Organism: Streptomyces griseofuscus (Prokaryotes > Bacteria > Actinomycetota > Streptomyces)
The steps and any description are KEGG's general ones. This genome's genes are matched to them by orthology.
Class: Metabolism > Metabolism of cofactors and vitamins

Thiamine biosynthesis, prokaryotes, AIR (+ DXP/glycine) => TMP/TPP (module M00895, partly present):
Step 1: Sulfur-carrier protein => Adenylyl-[sulfur-carrier protein]. Reaction R07459. No gene is listed for this step.
Step 2: Adenylyl-[sulfur-carrier protein] => Thiocarboxy-[sulfur-carrier protein]. Reaction R07461. No gene is listed for this step.
Step 3: New starting compound: Glycine => Iminoglycine. Glycine + Oxygen <=> Iminoglycine + Hydrogen peroxide (R07463, EC 1.4.3.19). Catalysed by glycine oxidase: thiO (HEP81_05658).
Step 4: 1-Deoxy-D-xylulose 5-phosphate + Iminoglycine + Thiocarboxy-[sulfur-carrier protein] => 2-[(2R,5Z)-2-Carboxy-4-methylthiazol-5(2H)-ylidene]ethyl phosphate. 1-Deoxy-D-xylulose 5-phosphate + Iminoglycine + Thiocarboxy-[sulfur-carrier protein] <=> 2-[(2R,5Z)-2-Carboxy-4-methylthiazol-5(2H)-ylidene]ethyl phosphate + Sulfur-carrier protein + 2 H2O (R10247, EC 2.8.1.10). Catalysed by thiazole synthase: thiG (HEP81_05656).
Step 5: 2-[(2R,5Z)-2-Carboxy-4-methylthiazol-5(2H)-ylidene]ethyl phosphate => 2-(2-Carboxy-4-methylthiazol-5-yl)ethyl phosphate. Reaction R09977. No gene is listed for this step.
Step 6: New starting compound: Aminoimidazole ribotide => 4-Amino-2-methyl-5-(phosphooxymethyl)pyrimidine. Aminoimidazole ribotide + S-Adenosyl-L-methionine <=> 4-Amino-2-methyl-5-(phosphooxymethyl)pyrimidine + 5'-Deoxyadenosine + L-Methionine + Formate + CO (R03472, EC 4.1.99.17). Catalysed by phosphomethylpyrimidine synthase: thiC (HEP81_03940).
Step 7: 4-Amino-2-methyl-5-(phosphooxymethyl)pyrimidine => 4-Amino-5-hydroxymethyl-2-methylpyrimidine diphosphate. ATP + 4-Amino-2-methyl-5-(phosphooxymethyl)pyrimidine <=> ADP + 4-Amino-5-hydroxymethyl-2-methylpyrimidine diphosphate (R04509, EC 2.7.4.7). Catalysed by hydroxymethylpyrimidine/phosphomethylpyrimidine kinase: thiD (HEP81_02469).
Step 8: 4-Amino-5-hydroxymethyl-2-methylpyrimidine diphosphate + 2-(2-Carboxy-4-methylthiazol-5-yl)ethyl phosphate => Thiamin monophosphate. 4-Amino-5-hydroxymethyl-2-methylpyrimidine diphosphate + 2-(2-Carboxy-4-methylthiazol-5-yl)ethyl phosphate <=> Thiamin monophosphate + Diphosphate + CO2 (R10712, EC 2.5.1.3). Catalysed by thiamine-phosphate pyrophosphorylase: HEP81_05662.
Step 9: Thiamin monophosphate => Thiamin diphosphate. ATP + Thiamin monophosphate <=> ADP + Thiamin diphosphate (R00617, EC 2.7.4.16). Catalysed by thiamine-monophosphate kinase: HEP81_02470.

Thiamine salvage pathway, HMP/HET => TMP (module M00899, partly present):
Step 1: 5-(2-Hydroxyethyl)-4-methylthiazole => 4-Methyl-5-(2-phosphooxyethyl)thiazole. Reaction R04448. No gene is listed for this step.
Step 2: New starting compound: 4-Amino-5-hydroxymethyl-2-methylpyrimidine => 4-Amino-2-methyl-5-(phosphooxymethyl)pyrimidine. ATP + 4-Amino-5-hydroxymethyl-2-methylpyrimidine <=> ADP + 4-Amino-2-methyl-5-(phosphooxymethyl)pyrimidine (R03471, EC 2.7.1.49). Catalysed by hydroxymethylpyrimidine/phosphomethylpyrimidine kinase: thiD.
Step 3: 4-Amino-2-methyl-5-(phosphooxymethyl)pyrimidine => 4-Amino-5-hydroxymethyl-2-methylpyrimidine diphosphate. Reaction R04509 (thiD), as in step 7 of module M00895.
Step 4: 4-Amino-5-hydroxymethyl-2-methylpyrimidine diphosphate + 4-Methyl-5-(2-phosphooxyethyl)thiazole => Thiamin monophosphate. 4-Amino-5-hydroxymethyl-2-methylpyrimidine diphosphate + 4-Methyl-5-(2-phosphooxyethyl)thiazole <=> Diphosphate + Thiamin monophosphate (R03223, EC 2.5.1.3). Catalysed by thiamine-phosphate pyrophosphorylase: HEP81_05662.

Further reactions:
  Thiamin monophosphate => Thiamine. Thiamin monophosphate + H2O <=> Thiamine + Orthophosphate (R02135, EC 3.1.3.100). Catalysed by ribosome biogenesis GTPase / thiamine phosphate phosphatase: rsgA_1 (HEP81_01860), rsgA_2 (HEP81_02803).
  Thiamin diphosphate => Thiamin monophosphate. Thiamin diphosphate + H2O <=> Thiamin monophosphate + Orthophosphate (R00615, EC 3.6.1.-). Catalysed by ribosome biogenesis GTPase / thiamine phosphate phosphatase: rsgA_1, rsgA_2.
  Thiamin diphosphate => Thiamin triphosphate. Thiamin diphosphate + ADP <=> Thiamin triphosphate + AMP (R11319, EC 2.7.4.3). Catalysed by adenylate kinase: HEP81_03235.
  D-Glyceraldehyde 3-phosphate + Pyruvate => 1-Deoxy-D-xylulose 5-phosphate. Pyruvate + D-Glyceraldehyde 3-phosphate <=> 1-Deoxy-D-xylulose 5-phosphate + CO2 (R05636, EC 2.2.1.7). Catalysed by 1-deoxy-D-xylulose-5-phosphate synthase: dxs_1 (HEP81_01164), dxs_2 (HEP81_01964).
  [Enzyme]-cysteine + L-Cysteine => [Enzyme]-S-sulfanylcysteine. [Enzyme]-cysteine + L-Cysteine <=> [Enzyme]-S-sulfanylcysteine + L-Alanine (R07460, EC 2.8.1.7). Catalysed by cysteine desulfurase: HEP81_02555, HEP81_05613.

Compounds on the reference map, across all species:
NAD+; Pyridoxal phosphate; Pyruvate; Glycine; Thiamin diphosphate; L-Tyrosine; L-Cysteine; D-Glyceraldehyde 3-phosphate; Thiamine; Thiamin monophosphate; 4-Amino-5-hydroxymethyl-2-methylpyrimidine; Thiamine acetic acid; Thiamin triphosphate; Aminoimidazole ribotide; 5-(2-Hydroxyethyl)-4-methylthiazole; 4-Methyl-5-(2-phosphooxyethyl)thiazole; 4-Amino-2-methyl-5-(phosphooxymethyl)pyrimidine; 4-Amino-5-hydroxymethyl-2-methylpyrimidine diphosphate; Thiamine aldehyde; 1-Deoxy-D-xylulose 5-phosphate; Iminoglycine; Sulfur-carrier protein; [Enzyme]-cysteine; [Enzyme]-S-sulfanylcysteine; Adenylyl-[sulfur-carrier protein]; Thiocarboxy-[sulfur-carrier protein]; N-Formyl-4-amino-5-aminomethyl-2-methylpyrimidine; 2-[(2R,5Z)-2-Carboxy-4-methylthiazol-5(2H)-ylidene]ethyl phosphate; 2-(2-Carboxy-4-methylthiazol-5-yl)ethyl phosphate; 4-Amino-5-aminomethyl-2-methylpyrimidine; ADP-5-ethyl-4-methylthiazole-2-carboxylate

Related pathways:
  Glycolysis / Gluconeogenesis; Purine metabolism; Glycine, serine and threonine metabolism; Cysteine and methionine metabolism; Phenylalanine, tyrosine and tryptophan biosynthesis; Vitamin B6 metabolism
